# Multi-process regulation > G-protein-dependent signalling > heterotrimeric G-protein complex > component beta

Organism: Triticum dicoccoides
Source: MapMan bin assignment (PLAZA 5.0)

Genes assigned to this bin (2):
- TRIDC4BG003440
- LOC119287109 (guanine nucleotide-binding protein subunit beta)

Identifier: 27.9.2.3
Parent bin: Multi-process regulation > G-protein-dependent signalling > heterotrimeric G-protein complex
